L-isoleucine biosynthesis in Anaerosphaera aminiphila DSM 21120

Class: Amino-acid biosynthesis. Proteins placed by automatic annotation (unreviewed entries).

Sub-pathway: L-isoleucine from 2-oxobutanoate
Step 1 of 4: acetolactate synthase (EC 2.2.1.6). Genes: SAMN02745245_00848 (A0A1M5R7N0), SAMN02745245_00847 (A0A1M5R7Y5)
  2 pyruvate + H(+) = (2S)-2-acetolactate + CO2 [RHEA:25249]
Step 2 of 4: ketol-acid reductoisomerase (NADP(+)) (EC 1.1.1.86); ketol-acid reductoisomerase [NAD(P)(+)] (EC 1.1.1.383). Genes: ilvC (SAMN02745245_00846, A0A1M5R6V5)
  (2R)-2,3-dihydroxy-3-methylbutanoate + NADP(+) = (2S)-2-acetolactate + NADPH + H(+) [RHEA:22068]
  (2R,3R)-2,3-dihydroxy-3-methylpentanoate + NADP(+) = (S)-2-ethyl-2-hydroxy-3-oxobutanoate + NADPH + H(+) [RHEA:13493]
Step 3 of 4: dihydroxy-acid dehydratase (EC 4.2.1.9). Genes: ilvD (SAMN02745245_00845, A0A1M5R786)
  (2R)-2,3-dihydroxy-3-methylbutanoate = 3-methyl-2-oxobutanoate + H2O [RHEA:24809]
  (2R,3R)-2,3-dihydroxy-3-methylpentanoate = (S)-3-methyl-2-oxopentanoate + H2O [RHEA:27694]
Step 3 of 4: dihydroxy-acid dehydratase (EC 4.2.1.9). Genes: ilvD (SAMN02745245_01448, A0A1M5TFS4)
  (2R,3R)-2,3-dihydroxy-3-methylpentanoate = (S)-3-methyl-2-oxopentanoate + H2O [RHEA:27694]
  (2R)-2,3-dihydroxy-3-methylbutanoate = 3-methyl-2-oxobutanoate + H2O [RHEA:24809]
Step 4 of 4: branched-chain-amino-acid transaminase (EC 2.6.1.42). Genes: SAMN02745245_00844 (A0A1M5R754)
  L-valine + 2-oxoglutarate = 3-methyl-2-oxobutanoate + L-glutamate [RHEA:24813]
  L-leucine + 2-oxoglutarate = 4-methyl-2-oxopentanoate + L-glutamate [RHEA:18321]
  L-isoleucine + 2-oxoglutarate = (S)-3-methyl-2-oxopentanoate + L-glutamate [RHEA:24801]
